(R)-pantothenate biosynthesis in Aspergillus alliaceus

Class: Cofactor biosynthesis. Proteins placed by automatic annotation (unreviewed entries).

Sub-pathway: (R)-pantoate from 3-methyl-2-oxobutanoate
Step 1 of 2: 3-methyl-2-oxobutanoate hydroxymethyltransferase (EC 2.1.2.11). Genes: ETB97_010736 (A0A5N6FD26), ETB97_000302 (A0A8H6E7I5)
  (6R)-5,10-methylene-5,6,7,8-tetrahydrofolate + 3-methyl-2-oxobutanoate + H2O = 2-dehydropantoate + (6S)-5,6,7,8-tetrahydrofolate [RHEA:11824]

Sub-pathway: (R)-pantothenate from (R)-pantoate and beta-alanine
Step 1 of 1: pantoate--beta-alanine ligase (AMP-forming) (EC 6.3.2.1). Genes: PAN6 (ETB97_004226, A0A8H6AG19)
  (R)-pantoate + beta-alanine + ATP = (R)-pantothenate + AMP + diphosphate + H(+) [RHEA:10912]
